Organism: Xenorhabdus thuongxuanensis. Proteins placed by automatic annotation (unreviewed entries).

Sub-pathway: D-ribose 5-phosphate from D-ribulose 5-phosphate (non-oxidative stage)
Step 1 of 1: ribose-5-phosphate isomerase (EC 5.3.1.6). Genes: rpiA (Xentx_01086, A0A1Q5U6D2)
  aldehydo-D-ribose 5-phosphate = D-ribulose 5-phosphate [RHEA:14657]

Sub-pathway: D-glyceraldehyde 3-phosphate and beta-D-fructose 6-phosphate from D-ribose 5-phosphate and D-xylulose 5-phosphate (non-oxidative stage)
Step 2 of 3: transaldolase (EC 2.2.1.2). Genes: tal (Xentx_03053, A0A1Q5TS22)
  D-sedoheptulose 7-phosphate + D-glyceraldehyde 3-phosphate = D-erythrose 4-phosphate + beta-D-fructose 6-phosphate [RHEA:17053]

Sub-pathway: D-ribulose 5-phosphate from D-glucose 6-phosphate (oxidative stage)
Step 1 of 3: glucose-6-phosphate dehydrogenase (NADP(+)) (EC 1.1.1.49); glucose-6-phosphate dehydrogenase [NAD(P)(+)] (EC 1.1.1.363). Genes: zwf (Xentx_02441, A0A1Q5TZ84)
  D-glucose 6-phosphate + NADP(+) = 6-phospho-D-glucono-1,5-lactone + NADPH + H(+) [RHEA:15841]
Step 2 of 3: 6-phosphogluconolactonase (EC 3.1.1.31). Genes: pgl (Xentx_00187, A0A1Q5U9F5)
  6-phospho-D-glucono-1,5-lactone + H2O = 6-phospho-D-gluconate + H(+) [RHEA:12556]
Step 3 of 3: phosphogluconate dehydrogenase (NADP(+)-dependent, decarboxylating) (EC 1.1.1.44). Genes: Xentx_00124 (A0A1Q5U980)
  6-phospho-D-gluconate + NADP(+) = D-ribulose 5-phosphate + CO2 + NADPH [RHEA:10116]

Pathway: pentose phosphate pathway (carbohydrate degradation) in Xenorhabdus thuongxuanensis.
